MapMan bin: Protein modification > phosphorylation > TKL protein kinase superfamily > protein kinase (LRR-XII)
Species: Spirodela polyrhiza
Database: MapMan bin assignment (MapMan store resource 545)
Identifier: 18.4.1.12
Parent bin: Protein modification > phosphorylation > TKL protein kinase superfamily

Genes assigned to this bin (9):
spipo0g0105600, spipo10g0013400, spipo14g0008200, spipo16g0047400, spipo16g0048300, spipo1g0005200, spipo29g0007700, spipo30g0008400, spipo5g0036600
